Polypeptide chain elongation in Pseudarthrobacter phenanthrenivorans Sphe3

Class: Protein biosynthesis. Proteins placed by automatic annotation (unreviewed entries).

Other members. Genes: efp (Asphe3_20100, F0M213)
